Bile acid biosynthesis in Erpornis zantholeuca

Class: Lipid metabolism. Proteins placed by automatic annotation (unreviewed entries).

Other members. Genes: Cyp7a1 (ERPZAN_R09600, A0A7L2X8B2)
